Pathway: One carbon pool by folate - Kribbella sp. CA-293567
KEGG pathway kri00670
Organism: Kribbella sp. CA-293567 (Prokaryotes > Bacteria > Actinomycetota > Kribbella)
Derived from the reference map by orthology, which does not show that the pathway is active here.
Only part of this genome's gene assignments is listed here.
Class: Metabolism > Metabolism of cofactors and vitamins

## Methionine degradation (module M00035, partly present)
1) L-Methionine => S-Adenosyl-L-methionine. Orthophosphate + Diphosphate + S-Adenosyl-L-methionine <=> ATP + L-Methionine + H2O (R00177, EC 2.5.1.6). Catalysed by S-adenosylmethionine synthetase: metK (OX958_14985).
2) S-Adenosyl-L-methionine => S-Adenosyl-L-homocysteine. S-Adenosyl-L-methionine + DNA cytosine <=> S-Adenosyl-L-homocysteine + 5-Methylcytosine in DNA (R04858, EC 2.1.1.37). Catalysed by DNA (cytosine-5)-methyltransferase 1: OX958_13710, OX958_28065.
3) S-Adenosyl-L-homocysteine => L-Homocysteine. S-Adenosyl-L-homocysteine + H2O <=> Adenosine + L-Homocysteine (R00192, EC 3.13.2.1). Catalysed by adenosylhomocysteinase: ahcY (OX958_28865).
4) L-Serine + L-Homocysteine => L-Cystathionine. Reaction R01290.

## Further reactions
- 5-Methyltetrahydrofolate <=> Tetrahydrofolate. 5-Methyltetrahydrofolate + L-Homocysteine <=> Tetrahydrofolate + L-Methionine (R00946, EC 2.1.1.13). Catalysed by 5-methyltetrahydrofolate--homocysteine methyltransferase: metH (OX958_07725).
- Tetrahydrofolate <=> 5,10-Methylenetetrahydrofolate. [Protein]-S8-aminomethyldihydrolipoyllysine + Tetrahydrofolate <=> Dihydrolipoylprotein + 5,10-Methylenetetrahydrofolate + Ammonia (R04125, EC 2.1.2.10). Catalysed by glycine cleavage system T protein (aminomethyltransferase): gcvT (OX958_22530), gcvT (OX958_31305).
- 5,10-Methylenetetrahydrofolate => 5-Methyltetrahydrofolate. 5-Methyltetrahydrofolate + NAD+ <=> 5,10-Methylenetetrahydrofolate + NADH + H+ (R07168, EC 1.5.1.54). Catalysed by methylenetetrahydrofolate reductase (NADH): metF (OX958_21790).
- 5,10-Methenyltetrahydrofolate => Folinic acid. Folinic acid <=> 5,10-Methenyltetrahydrofolate + H2O (R02300, EC 2.1.2.10). Catalysed by glycine cleavage system T protein (aminomethyltransferase): gcvT.
- 5,10-Methenyltetrahydrofolate => Tetrahydrofolate. 5'-Phosphoribosylglycinamide + 5,10-Methenyltetrahydrofolate + H2O <=> 5'-Phosphoribosyl-N-formylglycinamide + Tetrahydrofolate (R04326, EC 2.1.2.2). Catalysed by phosphoribosylglycinamide formyltransferase 1: purN (OX958_30140).
- 10-Formyltetrahydrofolate <=> Tetrahydrofolate. 10-Formyltetrahydrofolate + 5'-Phosphoribosylglycinamide <=> Tetrahydrofolate + 5'-Phosphoribosyl-N-formylglycinamide (R04325, EC 2.1.2.2). Catalysed by phosphoribosylglycinamide formyltransferase 1: purN.
- 10-Formyltetrahydrofolate <=> Tetrahydrofolate. 10-Formyltetrahydrofolate + 1-(5'-Phosphoribosyl)-5-amino-4-imidazolecarboxamide <=> Tetrahydrofolate + 1-(5'-Phosphoribosyl)-5-formamido-4-imidazolecarboxamide (R04560, EC 2.1.2.3). Catalysed by phosphoribosylaminoimidazolecarboxamide formyltransferase / IMP cyclohydrolase: OX958_12300.

## Other genes on the map
- gcvP (OX958_20150): glycine cleavage system P protein (glycine dehydrogenase) [K00281; EC 1.4.4.2]
- lpdA (OX958_18145): dihydrolipoyl dehydrogenase [K00382; EC 1.8.1.4]
- lpdA (OX958_22570): dihydrolipoyl dehydrogenase [K00382; EC 1.8.1.4]
- gcvH (OX958_20175): glycine cleavage system H protein [K02437]
- gcvH (OX958_31300): glycine cleavage system H protein [K02437]
- gcvH (OX958_33165): glycine cleavage system H protein [K02437]

## Modules complete in this genome
- Glycine cleavage system (M00621)
